Organism: Drechmeria coniospora. Proteins placed by automatic annotation (unreviewed entries).

Other members. Genes: DCS_06629 (A0A151GC44), DCS_07400 (A0A151GEB3), DCS_08096 (A0A151GGA7), DCS_03390 (A0A151GH06), DCS_03588 (A0A151GHI2), DCS_03915 (A0A151GIK4), DCS_04741 (A0A151GKV6), DCS_04783 (A0A151GKY7), DCS_04865 (A0A151GLH3), DCS_05696 (A0A151GNJ6), DCS_00197 (A0A151GPQ7), DCS_00892 (A0A151GRS2), DCS_02349 (A0A151GVT5), DCS_02438 (A0A151GW12), DCS_03138 (A0A151GY78)

Pathway: protein ubiquitination (protein modification) in Drechmeria coniospora.
